Organism: Aquabacterium lacunae. Proteins placed by automatic annotation (unreviewed entries).

Sub-pathway: deamido-NAD(+) from nicotinate D-ribonucleotide
Step 1 of 1: nicotinate-nucleotide adenylyltransferase (EC 2.7.7.18). Genes: nadD (EYS42_01700, A0A4Q9H5F9)
  nicotinate beta-D-ribonucleotide + ATP + H(+) = deamido-NAD(+) + diphosphate [RHEA:22860]

Sub-pathway: NAD(+) from deamido-NAD(+) (L-Gln route)
Step 1 of 1: NAD(+) synthase (glutamine-hydrolyzing) (EC 6.3.5.1). Genes: nadE (EYS42_05470, A0A4Q9H222)
  deamido-NAD(+) + L-glutamine + ATP + H2O = L-glutamate + AMP + diphosphate + NAD(+) + H(+) [RHEA:24384]

Sub-pathway: iminoaspartate from L-aspartate (oxidase route)
Step 1 of 1: L-aspartate oxidase (EC 1.4.3.16). Genes: EYS42_01265 (A0A4Q9H1Q5)
  L-aspartate + O2 = iminosuccinate + H2O2 [RHEA:25876]

Sub-pathway: quinolinate from iminoaspartate
Step 1 of 1: quinolinate synthase (EC 2.5.1.72). Genes: nadA (EYS42_01250, A0A4Q9H5P2)
  iminosuccinate + dihydroxyacetone phosphate = quinolinate + phosphate + 2 H2O + H(+) [RHEA:25888]

Not placed at a step:
Other members. Genes: EYS42_01255 (A0A4Q9H3K2)

Pathway: NAD(+) biosynthesis (cofactor biosynthesis) in Aquabacterium lacunae.
